Fatty acid biosynthesis in Ligilactobacillus apodemi DSM 16634 = JCM 16172

Class: Lipid metabolism. Proteins placed by automatic annotation (unreviewed entries).

Member: beta-ketoacyl-[acyl-carrier-protein] synthase III (EC 2.3.1.180). Genes: fabH (FC32_GL000109, A0A0R1TYN3), fabH (FC32_GL001542, A0A0R1U060)
  malonyl-[ACP] + acetyl-CoA + H(+) = 3-oxobutanoyl-[ACP] + CO2 + CoA [RHEA:12080]
Member: 3-oxoacyl-[acyl-carrier-protein] reductase (EC 1.1.1.100). Genes: FC32_GL001539 (A0A0R1TS99)
  a (3R)-hydroxyacyl-[ACP] + NADP(+) = a 3-oxoacyl-[ACP] + NADPH + H(+) [RHEA:17397]
Member: beta-ketoacyl-[acyl-carrier-protein] synthase I (EC 2.3.1.41); beta-ketoacyl-[acyl-carrier-protein] synthase II (EC 2.3.1.179). Genes: FC32_GL001538 (A0A0R1TTR4)
  a fatty acyl-[ACP] + malonyl-[ACP] + H(+) = a 3-oxoacyl-[ACP] + holo-[ACP] + CO2 [RHEA:22836]
  (9Z)-hexadecenoyl-[ACP] + malonyl-[ACP] + H(+) = 3-oxo-(11Z)-octadecenoyl-[ACP] + holo-[ACP] + CO2 [RHEA:55040]
Other members. Genes: acpP (FC32_GL000987, A0A0R1TS68), acpP (FC32_GL001541, A0A0R1TS98), FC32_GL001537 (A0A0R1TSA4)
